Estrogen signaling pathway - Myotis brandtii (Brandt's bat)
KEGG pathway myb04915
Organism: Myotis brandtii (Brandt's bat) (Eukaryotes > Animals > Mammals > Chiroptera)
The steps and any description are KEGG's general ones. This genome's genes are matched to them by orthology.
Class: Organismal Systems > Endocrine system

Interactions and regulation (reference wiring, genes placed by orthology)
  Estradiol-17beta binds ESR1/ESR2.
  Estradiol-17beta activates GPER1.
  GPER1 activates 102252262 [GNAS]/102255448 [GNAS].
  102252262 [GNAS]/102255448 [GNAS] activates SRC and ADCY1 group (ADCY1, ADCY2, ADCY3, ADCY4, ADCY5, ADCY6, ADCY7, ADCY8, ADCY9).
  SRC activates MMP2/MMP9.
  MMP2/MMP9 activates HBEGF.
  HBEGF activates HBEGF.
  HBEGF activates EGFR.
  EGFR activates SHC1 group (SHC1, SHC2, SHC3, SHC4) and PIK3CA group (PIK3CA, PIK3CD, PIK3CB, PIK3R1, PIK3R2, PIK3R3).
  SHC1 group activates GRB2.
  GRB2 activates SOS1/SOS2.
  SOS1/SOS2 activates HRAS/KRAS/NRAS.
  HRAS/KRAS/NRAS activates RAF1.
  RAF1 activates MAP2K1/MAP2K2.
  MAP2K1/MAP2K2 activates MAPK1/MAPK3.
  MAPK1/MAPK3 activates ESR1/ESR2 and CREB1 group (CREB1, ATF2, ATF4, CREB3, CREB3L1, CREB3L2, CREB3L3, CREB3L4, CREB5, ATF6B) by phosphorylation.
  ESR1/ESR2 binds FOS/JUN/SP1.
  PIK3CA group indirectly activates AKT1/AKT2/AKT3.
  ADCY1 group activates 3',5'-Cyclic AMP.
  3',5'-Cyclic AMP activates PRKACB/PRKACA.
  PRKACB/PRKACA inhibits RAF1.
  The complex of NCOA1/NCOA2/NCOA3 + ESR1/ESR2 induces expression of BCL2, EBAG9, KRT16 group (KRT16, KRT36, KRT33A, KRT20, KRT28, KRT26, KRT17, KRT14, KRT19, KRT15, KRT13, KRT32, KRT35, KRT38, KRT31, KRT34, KRT40, KRT39, KRT23, KRT12, KRT10, KRT27, KRT25, KRT24, KRT18, 102240084 [KRT1], 102240995 [KRT1], 102241296 [KRT1], 102241608 [KRT1], 102252559 [KRT1]), CTSD, PGR and GREB1.
  The complex of NCOA1/NCOA2/NCOA3 + ESR1/ESR2 induces expression of PGR, TGFA and RARA.
  4-Aminobutanoate activates GABBR1/GABBR2.
  GABBR1/GABBR2 activates GNAI3 group (GNAI3, GNAI2, GNAI1, GNAO1).
  GNAI3 group activates KCNJ3 group (KCNJ3, KCNJ6, KCNJ9, KCNJ5).
  OPRM1 activates GNAI3 group.
  GNAQ activates PLCB3 group (PLCB3, PLCB1, PLCB4, PLCB2).
  PLCB3 group activates Diacylglycerol and D-myo-Inositol 1,4,5-trisphosphate.
  D-myo-Inositol 1,4,5-trisphosphate activates ITPR1/ITPR2/ITPR3.
  Diacylglycerol activates PRKCD.
  PRKCD activates ADCY1 group.
  PRKACB/PRKACA inhibits KCNJ3 group.
  PRKACB/PRKACA activates CREB1 group by phosphorylation.
  Calcium cation activates CALML6 group (CALML6, CALML4, CALM2, CALM1, CALM3, CALML3, CALML5, 102256865 [CALM]).
  CALML6 group activates NOS3.
  NOS3 activates Nitric oxide.
  Nitric oxide activates CREB1 group.
  Estradiol-17beta activates ESR1/ESR2.
  ESR1/ESR2 activates SRC.
  SRC activates PIK3CA group and HRAS/KRAS/NRAS.
  AKT1/AKT2/AKT3 activates NOS3.

Genes
  PIK3CA (102239669): phosphatidylinositol-4,5-bisphosphate 3-kinase catalytic subunit alpha [K00922; EC 2.7.1.153]
  PIK3CD (102252921): phosphatidylinositol-4,5-bisphosphate 3-kinase catalytic subunit delta [K00922; EC 2.7.1.153]
  PIK3CB (102260487): phosphatidylinositol-4,5-bisphosphate 3-kinase catalytic subunit beta [K00922; EC 2.7.1.153]
  CTSD (102255890): cathepsin D [K01379; EC 3.4.23.5]
  MMP2 (102260608): matrix metallopeptidase 2 [K01398; EC 3.4.24.24]
  MMP9 (102260281): matrix metallopeptidase 9 [K01403; EC 3.4.24.35]
  BCL2 (102248597): BCL2, apoptosis regulator [K02161]
  CALML6 (102240022): calmodulin like 6 [K02183]
  CALML4 (102242522): calmodulin like 4 [K02183]
  CALM2 (102244216): calmodulin 2 [K02183]
  CALM1 (102251233): calmodulin 1 [K02183]
  CALM3 (102251350): calmodulin 3 [K02183]
  CALML3 (102253504): calmodulin-like protein 3 [K02183]
  CALML5 (102253811): calmodulin like 5 [K02183]
  102256865: calmodulin [K02183]
  PIK3R1 (102242302): phosphoinositide-3-kinase regulatory subunit 1 [K02649]
  PIK3R2 (102253405): phosphoinositide-3-kinase regulatory subunit 2 [K02649]
  PIK3R3 (102258430): phosphoinositide-3-kinase regulatory subunit 3 [K02649]
  HRAS (102263667): HRas proto-oncogene, GTPase [K02833]
  SOS1 (102252301): SOS Ras/Rac guanine nucleotide exchange factor 1 [K03099]
  SOS2 (102259408): SOS Ras/Rho guanine nucleotide exchange factor 2 [K03099]
  HSPA1A (102238827): heat shock protein family A (Hsp70) member 1A [K03283]
  HSPA1L (102239444): heat shock protein family A (Hsp70) member 1 like [K03283]
  HSPA8 (102256875): heat shock cognate 71 kDa protein [K03283]
  HSP90AB1 (102261247): heat shock protein 90 alpha family class B member 1 [K04079]
  HSP90AA1 (102263971): heat shock protein 90 alpha family class A member 1 [K04079]
  OPRM1 (102263731): mu-type opioid receptor [K04215]
  GPER1 (102251080): G-protein coupled estrogen receptor 1 [K04246]
  PRKACB (102244919): protein kinase cAMP-activated catalytic subunit beta [K04345; EC 2.7.11.11]
  PRKACA (102252927): protein kinase cAMP-activated catalytic subunit alpha [K04345; EC 2.7.11.11]
  EGFR (102257758): epidermal growth factor receptor [K04361; EC 2.7.10.1]
  GRB2 (102241832): growth factor receptor bound protein 2 [K04364]
  RAF1 (102254003): Raf-1 proto-oncogene, serine/threonine kinase [K04366; EC 2.7.11.1]
  MAP2K1 (102240696): mitogen-activated protein kinase kinase 1 [K04368; EC 2.7.12.2]
  MAP2K2 (102245571): mitogen-activated protein kinase kinase 2 [K04369; EC 2.7.12.2]
  MAPK1 (102245641): mitogen-activated protein kinase 1 [K04371; EC 2.7.11.24]
  MAPK3 (102255250): mitogen-activated protein kinase 3 [K04371; EC 2.7.11.24]
  ATF4 (102238786): activating transcription factor 4 [K04374]
  FOS (102246307): Fos proto-oncogene, AP-1 transcription factor subunit [K04379]
  JUN (102260808): Jun proto-oncogene, AP-1 transcription factor subunit [K04448]
  ATF2 (102241887): activating transcription factor 2 [K04450]
  AKT1 (102251050): RAC-alpha serine/threonine-protein kinase [K04456; EC 2.7.11.1]
  AKT2 (102254191): AKT serine/threonine kinase 2 [K04456; EC 2.7.11.1]
  AKT3 (102254864): AKT serine/threonine kinase 3 [K04456; EC 2.7.11.1]
  GNAO1 (102263380): G protein subunit alpha o1 [K04534]
  GABBR1 (102254844): gamma-aminobutyric acid type B receptor subunit 1 [K04615]
  GABBR2 (102256100): gamma-aminobutyric acid type B receptor subunit 2 [K04615]
  GNAI3 (102239557): G protein subunit alpha i3 [K04630]
  GNAI2 (102249318): G protein subunit alpha i2 [K04630]
  GNAI1 (102256872): G protein subunit alpha i1 [K04630]
  102252262: guanine nucleotide-binding protein G(s) subunit alpha isoforms short [K04632]
  102255448: neuroendocrine secretory protein 55 [K04632]
  GNAQ (102247263): G protein subunit alpha q [K04634]
  SP1 (102256096): Sp1 transcription factor [K04684]
  ITPR1 (102262150): inositol 1,4,5-trisphosphate receptor type 1 [K04958]
  ITPR2 (102256216): inositol 1,4,5-trisphosphate receptor type 2 [K04959]
  ITPR3 (102241889): inositol 1,4,5-trisphosphate receptor type 3 [K04960]
  KCNJ3 (102239038): potassium inwardly-rectifying channel subfamily J member 3 [K04997]
  KCNJ5 (102257785): potassium inwardly-rectifying channel subfamily J member 5 [K04999]
  KCNJ6 (102239566): potassium voltage-gated channel subfamily J member 6 [K05000]
  KCNJ9 (102248776): potassium inwardly-rectifying channel subfamily J member 9 [K05002]
  SRC (102247553): SRC proto-oncogene, non-receptor tyrosine kinase [K05704; EC 2.7.10.2]
  PLCB3 (102238655): phospholipase C beta 3 [K05858; EC 3.1.4.11]
  PLCB1 (102240650): phospholipase C beta 1 [K05858; EC 3.1.4.11]
  PLCB4 (102241255): phospholipase C beta 4 [K05858; EC 3.1.4.11]
  PLCB2 (102254054): phospholipase C beta 2 [K05858; EC 3.1.4.11]
  CREB1 (102246867): cAMP responsive element binding protein 1 [K05870]
  PRKCD (102256501): protein kinase C delta [K06068; EC 2.7.11.13]
  SHC1 (102245916): SHC adaptor protein 1 [K06279]
  102240084: keratin, type I cytoskeletal 42 [K07604]
  KRT16 (102240390): keratin 16 [K07604]
  KRT36 (102240694): keratin 36 [K07604]
  102240995: keratin, type I cuticular Ha7-like [K07604]
  102241296: keratin, type I cuticular Ha7-like [K07604]
  102241608: keratin, type I cuticular Ha7-like [K07604]
  KRT33A (102241917): keratin, type I cuticular Ha3-I [K07604]
  KRT20 (102246091): keratin 20 [K07604]
  KRT28 (102246401): keratin 28 [K07604]
  KRT26 (102246718): keratin 26 [K07604]
  KRT17 (102249891): keratin 17 [K07604]
  KRT14 (102250189): keratin, type I cytoskeletal 14 [K07604]
  KRT19 (102250500): keratin, type I cytoskeletal 19 [K07604]
  KRT15 (102250794): keratin, type I cytoskeletal 15 [K07604]
  KRT13 (102251087): keratin, type I cytoskeletal 13 [K07604]
  KRT32 (102251373): keratin 32 [K07604]
  KRT35 (102251676): keratin, type I cuticular Ha5 [K07604]
  KRT38 (102251978): keratin 38 [K07604]
  KRT31 (102252275): keratin, type I cuticular Ha1 [K07604]
  102252559: keratin, type I cuticular Ha1-like [K07604]
  KRT34 (102252860): keratin, type I cuticular Ha4 [K07604]
  KRT40 (102255552): keratin 40 [K07604]
  KRT39 (102255857): keratin 39 [K07604]
  KRT23 (102256162): keratin 23 [K07604]
  KRT12 (102256660): keratin 12 [K07604]
  KRT10 (102256964): keratin 10 [K07604]
  KRT27 (102257272): keratin 27 [K07604]
  KRT25 (102257574): keratin 25 [K07604]
  KRT24 (102257884): keratin 24 [K07604]
  KRT18 (102263722): keratin 18 [K07604]
  KRAS (102244940): KRAS proto-oncogene, GTPase [K07827]
  NRAS (102247606): neuroblastoma RAS viral oncogene homolog [K07828]
  ADCY1 (102257679): adenylate cyclase 1 [K08041; EC 4.6.1.1]
  ADCY2 (102260356): adenylate cyclase 2 [K08042; EC 4.6.1.1]
  ADCY3 (102261014): adenylate cyclase 3 [K08043; EC 4.6.1.1]
  ADCY4 (102247996): adenylate cyclase 4 [K08044; EC 4.6.1.1]
  ADCY5 (102257731): adenylate cyclase 5 [K08045; EC 4.6.1.1]
  ADCY6 (102248773): adenylate cyclase 6 [K08046; EC 4.6.1.1]
  ADCY7 (102253549): adenylate cyclase 7 [K08047; EC 4.6.1.1]
  ADCY8 (102249345): adenylate cyclase 8 [K08048; EC 4.6.1.1]
  ADCY9 (102248953): adenylate cyclase 9 [K08049; EC 4.6.1.1]
  HBEGF (102244188): heparin binding EGF like growth factor [K08523]
  RARA (102260476): retinoic acid receptor alpha [K08527]
  ESR1 (102261068): estrogen receptor 1 [K08550]
  ESR2 (102241570): estrogen receptor 2 [K08551]
  PGR (102244536): progesterone receptor [K08556]
  TGFA (102262078): transforming growth factor alpha [K08774]
  CREB5 (102240701): cAMP responsive element binding protein 5 [K09047]
  CREB3 (102241829): cAMP responsive element binding protein 3 [K09048]
  CREB3L1 (102244833): cAMP responsive element binding protein 3 like 1 [K09048]
  CREB3L2 (102245296): cAMP responsive element binding protein 3 like 2 [K09048]
  CREB3L3 (102251355): cAMP responsive element binding protein 3 like 3 [K09048]
  CREB3L4 (102258024): cAMP responsive element binding protein 3 like 4 [K09048]
  ATF6B (102261840): activating transcription factor 6 beta [K09049]
  NCOA1 (102243087): nuclear receptor coactivator 1 [K09101; EC 2.3.1.48]
  HSP90B1 (102244916): heat shock protein 90 beta family member 1 [K09487]
  FKBP4 (102239018): FK506 binding protein 4 [K09571; EC 5.2.1.8]
  FKBP5 (102250693): FK506 binding protein 5 [K09571; EC 5.2.1.8]
  NCOA2 (102263306): nuclear receptor coactivator 2 [K11255]
  NCOA3 (102243034): nuclear receptor coactivator 3 [K11256; EC 2.3.1.48]
  NOS3 (102256555): nitric oxide synthase 3 [K13242; EC 1.14.13.39]
  SHC2 (102251506): SHC adaptor protein 2 [K17447]
  SHC3 (102245983): SHC adaptor protein 3 [K17448]
  SHC4 (102239285): SHC adaptor protein 4 [K17449]
  EBAG9 (102244334): estrogen receptor-binding fragment-associated gene 9 protein [K22455]
  GREB1 (102254492): growth regulating estrogen receptor binding 1 [K27477]
